CDP-diacylglycerol biosynthesis in Streptococcus ictaluri 707-05

Class: Phospholipid metabolism. Proteins placed by automatic annotation (unreviewed entries).

Sub-pathway: CDP-diacylglycerol from sn-glycerol 3-phosphate
Step 3 of 3: phosphatidate cytidylyltransferase (EC 2.7.7.41). Genes: cdsA (STRIC_0777, G5JZR3)
  a 1,2-diacyl-sn-glycero-3-phosphate + CTP + H(+) = a CDP-1,2-diacyl-sn-glycerol + diphosphate [RHEA:16229]
